# FOXF1
Organism: Homo sapiens
Modification: phosphorylation
Evidence: text mining, prediction, high-throughput screens or automatic expansion of pathway diagrams; not curated as such by hand; the effect may be indirect
Protein name: Forkhead box protein F1

Proteins and sites reported downstream:
1. PTK2: Tyr576 [REACH; PMID 26908052]